Bacterial cellulose biosynthesis in Allorhizobium borbori

Class: Glycan metabolism. Proteins placed by automatic annotation (unreviewed entries).

Member: cellulose synthase (UDP-forming) (EC 2.4.1.12). Genes: GGQ66_003217 (A0A7W6K3Q6)
  [(1->4)-beta-D-glucosyl](n) + UDP-alpha-D-glucose = [(1->4)-beta-D-glucosyl](n+1) + UDP + H(+) [RHEA:19929]
Other members. Genes: GGQ66_003218 (A0A7W6K3Q1)
